Organism: Musa acuminata
Source: MapMan bin assignment (PLAZA 5.0)

Genes assigned to this bin (1):
- Ma01_g04730

MapMan bin: RNA processing > RNA surveillance > exosome complex > EXO9 core complex > component CSL4
Identifier: 16.4.1.1.8
Parent bin: RNA processing > RNA surveillance > exosome complex > EXO9 core complex
